Valine, leucine and isoleucine degradation - Alteracholeplasma palmae
KEGG pathway apal00280
Organism: Alteracholeplasma palmae (Prokaryotes > Bacteria > Mycoplasmatota > Acholeplasma)
The steps and any description are KEGG's general ones. This genome's genes are matched to them by orthology.
Class: Metabolism > Amino acid metabolism

Reactions:
Enzyme N6-(dihydrolipoyl)lysine => Enzyme N6-(lipoyl)lysine. Enzyme N6-(dihydrolipoyl)lysine + NAD+ <=> Enzyme N6-(lipoyl)lysine + NADH + H+ (R07618, EC 1.8.1.4). Catalysed by dihydrolipoyl dehydrogenase: lpd (BN85401540).
Acetyl-CoA <=> Acetoacetyl-CoA. 2 Acetyl-CoA <=> CoA + Acetoacetyl-CoA (R00238, EC 2.3.1.9). Catalysed by acetyl-CoA C-acetyltransferase: atoB (BN85412020).
Acetyl-CoA + Acetoacetyl-CoA => (S)-3-Hydroxy-3-methylglutaryl-CoA. (S)-3-Hydroxy-3-methylglutaryl-CoA + CoA <=> Acetyl-CoA + H2O + Acetoacetyl-CoA (R01978, EC 2.3.3.10). Catalysed by hydroxymethylglutaryl-CoA synthase: mvaS (BN85412000).
(S)-Methylmalonate semialdehyde => Methylmalonate. (S)-Methylmalonate semialdehyde + NAD+ + H2O <=> Methylmalonate + NADH + H+ (R03869, EC 1.2.1.3). Catalysed by aldehyde dehydrogenase (NAD+): BN85405530.
